Chlorocyclohexane and chlorobenzene degradation - Paenibacillus stellifer
KEGG pathway pste00361
Organism: Paenibacillus stellifer (Prokaryotes > Bacteria > Bacilli > Paenibacillus)
Projected from a reference pathway through KEGG orthologs, so not all of it need apply to this organism.
Only part of this genome's gene assignments is listed here.
Class: Metabolism > Xenobiotics biodegradation and metabolism

Reactions:
  1,3,4,6-Tetrachloro-1,4-cyclohexadiene => 2,4,5-Trichloro-2,5-cyclohexadiene-1-ol. 1,3,4,6-Tetrachloro-1,4-cyclohexadiene + H2O <=> 2,4,5-Trichloro-2,5-cyclohexadiene-1-ol + Hydrochloric acid (R05369, EC 3.8.1.5). Catalysed by haloalkane dehalogenase: PSTEL_02685.
  2,4,5-Trichloro-2,5-cyclohexadiene-1-ol => 2,5-Dichloro-2,5-cyclohexadiene-1,4-diol. 2,4,5-Trichloro-2,5-cyclohexadiene-1-ol + H2O <=> 2,5-Dichloro-2,5-cyclohexadiene-1,4-diol + Hydrochloric acid (R05370, EC 3.8.1.5). Catalysed by haloalkane dehalogenase: PSTEL_02685.
  Chloroacetic acid => Glycolate. Chloroacetic acid + H2O <=> Glycolate + Hydrochloric acid (R05287, EC 3.8.1.2). Catalysed by 2-haloacid dehalogenase: PSTEL_05645.
  4-Chlorocatechol => 5-Chloro-2-hydroxymuconic semialdehyde. 4-Chlorocatechol + Oxygen <=> 5-Chloro-2-hydroxymuconic semialdehyde (R05406, EC 1.13.11.2). Catalysed by catechol 2,3-dioxygenase: PSTEL_11800.
  beta-1,2,3,4,5,6-Hexachlorocyclohexane => beta-2,3,4,5,6-Pentachlorocyclohexanol. beta-1,2,3,4,5,6-Hexachlorocyclohexane + H2O <=> beta-2,3,4,5,6-Pentachlorocyclohexanol + Hydrochloric acid (R07669, EC 3.8.1.5). Catalysed by haloalkane dehalogenase: PSTEL_02685.
  beta-2,3,4,5,6-Pentachlorocyclohexanol => beta-2,3,5,6-Tetrachloro-1,4-cyclohexanediol. beta-2,3,4,5,6-Pentachlorocyclohexanol + H2O <=> beta-2,3,5,6-Tetrachloro-1,4-cyclohexanediol + Hydrochloric acid (R07670, EC 3.8.1.5). Catalysed by haloalkane dehalogenase: PSTEL_02685.
